Pathway: Riboflavin metabolism - Anoxybacter fermentans
KEGG pathway aft00740
Organism: Anoxybacter fermentans (Prokaryotes > Bacteria > Clostridia > Anoxybacter)
Derived from the reference map by orthology, which does not show that the pathway is active here.
Only part of this genome's gene assignments is listed here.
Class: Metabolism > Metabolism of cofactors and vitamins

[Reactions]
  Riboflavin => FMN. ATP + Riboflavin <=> ADP + FMN (R00549, EC 2.7.1.26). Catalysed by riboflavin kinase / FMN adenylyltransferase: BBF96_02705.
  FMN => FAD. ATP + FMN <=> Diphosphate + FAD (R00161, EC 2.7.7.2). Catalysed by riboflavin kinase / FMN adenylyltransferase: BBF96_02705.
  Dimethylallyl diphosphate => Dimethylallyl phosphate. Dimethylallyl diphosphate + H2O <=> Dimethylallyl phosphate + Orthophosphate (R12896, EC 3.6.1.-). Catalysed by ADP-ribose diphosphatase: BBF96_08610.
